# Integrin signaling - Lytechinus variegatus (green sea urchin)
KEGG pathway lvg04518
Organism: Lytechinus variegatus (green sea urchin) (Eukaryotes > Animals > other Deuterostomes > Echinoderms)
Derived from the reference map by orthology, which does not show that the pathway is active here.

Interactions and regulation (reference wiring, genes placed by orthology):
Key: -> activation, -| inhibition, => induced expression, =| repressed expression, --- binding, -+- dissociation, ..> indirect effect, -/- lost interaction, ... state change.
121431303 [LAMA1_2] group (121431303 [LAMA1_2], 121431309 [LAMA1_2], 121430820 [LAMA3_5], 121410199 [LAMB2], 121410209 [LAMB2], 121428529 [LAMC1], 121428978 [LAMC1]) -> 121425867 [ITGB1] group (121425867 [ITGB1], 121426396 [ITGB1], 121426622 [ITGB1], 446174 [ITGB1])
121429627 [COL4A]/121429798 [COL4A] -> 121425867 [ITGB1] group
121431303 [LAMA1_2] group -> 121425867 [ITGB1] group
121429627 [COL4A]/121429798 [COL4A] -> 121425867 [ITGB1] group
121431303 [LAMA1_2] group -> 121425867 [ITGB1] group
121422276 [CHAD] -> 121425867 [ITGB1] group
121410965 [RELN] -> 121425867 [ITGB1] group
121415095 [THBS2S]/121418969 [THBS1] -> 121425867 [ITGB1] group
121431303 [LAMA1_2] group -> 121425867 [ITGB1] group
121422564 [TN] -> the complex of 121425942 [ITGA9]/121426004 [ITGA9] + 121425867 [ITGB1] group
121422564 [TN] -> the complex of 121425848 [ITGA8] group (121425848 [ITGA8], 121426041 [ITGA8], 121426066 [ITGA8], 121426076 [ITGA8], 446176 [ITGA8]) + 121425867 [ITGB1] group
121421812 [FBN1]/121421815 [FBN1] -> 121425867 [ITGB1] group
121415095 [THBS2S]/121418969 [THBS1] -> 121425867 [ITGB1] group
121429627 [COL4A]/121429798 [COL4A] -> 121425867 [ITGB1] group
121429627 [COL4A]/121429798 [COL4A] -> 121425867 [ITGB1] group
121431303 [LAMA1_2] group -> the complex of 121425867 [ITGB1] group + 121426346 [ITGA7]
121415095 [THBS2S]/121418969 [THBS1] -> 121425867 [ITGB1] group
the complex of 121423601 [FREM1_2]/121423672 [FREM1_2] + fras1 -> the complex of 121425848 [ITGA8] group + 121425867 [ITGB1] group
121415095 [THBS2S]/121418969 [THBS1] -> 121406200 [ITGAV]
121422564 [TN] -> 121406200 [ITGAV]
fras1 group (fras1, 121422276 [CHAD], 121429627 [COL4A], 121429798 [COL4A], 121415095 [THBS2S], 121423601 [FREM1_2], 121423672 [FREM1_2], 121421812 [FBN1], 121421815 [FBN1], 121431303 [LAMA1_2], 121431309 [LAMA1_2], 121422564 [TN], 121430820 [LAMA3_5], 121410199 [LAMB2], 121410209 [LAMB2], 121428529 [LAMC1], 121428978 [LAMC1], 121410965 [RELN], 121418969 [THBS1], 121417165 [C3], 121428641 [C3]) -> the complex of 121425867 [ITGB1] group + 121426346 [ITGA7] group (121426346 [ITGA7], 121425942 [ITGA9], 121426004 [ITGA9], 121406200 [ITGAV], 121425848 [ITGA8], 121426041 [ITGA8], 121426066 [ITGA8], 121426076 [ITGA8], 446176 [ITGA8])
the complex of 121425867 [ITGB1] group + 121426346 [ITGA7] group -> 121411587 [FLNA]; 121410368 [TLN]; 121417289 [VCL]/121417293 [VCL]; 121408164 [PXN]; 121418647 [ACTN1_4]; 121418419 [FERMT2]; the complex of 121406314 [PARV] + 121430103 [LIMS1_2] + 121407945 [ILK]; ptk2; 121430675 [SRC]/121430693 [SRC]
121408164 [PXN] -> 121418579 [ACTB_G1] group (121418579 [ACTB_G1], 121420185 [ACTB_G1], 121422427 [ACTB_G1], 121422498 [ACTB_G1], 121422812 [ACTB_G1], 121424881 [ACTB_G1], 121426328 [ACTB_G1], 121428312 [ACTB_G1], 121428399 [ACTB_G1], 121428519 [ACTB_G1], 121429675 [ACTB_G1], 121430760 [ACTB_G1], 121431408 [ACTB_G1])
121417289 [VCL]/121417293 [VCL] -> 121418579 [ACTB_G1] group
121410368 [TLN] -> 121418579 [ACTB_G1] group
121411587 [FLNA] -> 121418579 [ACTB_G1] group
the complex of 121406314 [PARV] + 121430103 [LIMS1_2] + 121407945 [ILK] -> 121418579 [ACTB_G1] group
121418647 [ACTN1_4] -> 121418579 [ACTB_G1] group
121430675 [SRC]/121430693 [SRC] -> 121424594 [PIK3R1_2_3] group (121424594 [PIK3R1_2_3], 121427190 [PIK3CA_B_D], 121427354 [PIK3CA_B_D], 121427515 [PIK3CA_B_D])
121424594 [PIK3R1_2_3] group -> 121419129 [AKT] (indirect effect)
121419129 [AKT] -> 121427412 [MTOR]/121427902 [MTOR] (phosphorylation)
ptk2 -> 121424594 [PIK3R1_2_3] group
121407945 [ILK] -| 446187 [GSK3B] (phosphorylation)
121407945 [ILK] -> 121419129 [AKT] (phosphorylation)
446187 [GSK3B] -| ctnnb1 (phosphorylation)
ctnnb1 -> 121405827 [CCND2] (indirect effect)
121422598 [RAC1] group (121422598 [RAC1], 121422820 [RAC1], 121422837 [RAC1], 121429816 [RAC1]) -> 121418579 [ACTB_G1] group (indirect effect)
121428110 [CDC42]/121428196 [CDC42] -> 121418579 [ACTB_G1] group (indirect effect)
121407686 [VEGFC_D]/121406975 [VEGFA] -> 121405695 [EGFR] group (121405695 [EGFR], 121429404 [EGFR], 121408625 [KDR], 121410774 [MET])
121405695 [EGFR] group --- 121430345 [NCK2]
121430345 [NCK2] --- 121430103 [LIMS1_2]

Genes:
121429627: collagen alpha-5(IV) chain-like isoform X1 [K06237]
121429798: collagen alpha-5(IV) chain-like [K06237]
121431303: laminin subunit alpha-2-like [K05637]
121431309: laminin subunit alpha-2-like [K05637]
121430820: laminin subunit alpha-like isoform X1 [K06240]
121410199: laminin subunit beta-1-like [K06243]
121410209: laminin subunit beta-1-like [K06243]
121428529: laminin subunit gamma-1-like [K05635]
121428978: laminin subunit beta-1-like [K05635]
121425867: integrin beta-1-like [K05719]
121426396: integrin beta-1-B-like [K05719]
121426622: integrin beta-1-A-like [K05719]
446174: integrin beta-1-B isoform X1 [K05719]
121422276: chondroadherin-like [K06248]
121410965: reelin-like [K06249; EC 3.4.21.-]
121418969: thrombospondin-1-like isoform X1 [K16857]
121415095: cartilage oligomeric matrix protein-like isoform X1 [K04659]
121426346: integrin alpha-6-like isoform X1 [K06583]
121422564: fibronectin-like [K06252]
121425942: integrin alpha-9-like isoform X1 [K06585]
121426004: integrin alpha-9-like [K06585]
121417165: complement C3-like [K03990]
121428641: complement C3-like isoform X1 [K03990]
121421812: fibrillin-1-like [K06825]
121421815: fibrillin-1-like [K06825]
fras1 (121431623): LOW QUALITY PROTEIN: extracellular matrix organizing protein FRAS1-like [K23379]
121423601: FRAS1-related extracellular matrix protein 1-like [K23380]
121423672: FRAS1-related extracellular matrix protein 1-like [K23380]
121425848: integrin alpha-8-like [K06584]
121426041: integrin alpha pat-2-like [K06584]
121426066: integrin alpha-V-like [K06584]
121426076: integrin alpha-V-like [K06584]
446176: LOW QUALITY PROTEIN: integrin alpha-8 [K06584]
121406200: integrin alpha-V-like [K06487]
121411587: filamin-B-like isoform X1 [K04437]
121410368: talin-1-like isoform X1 [K06271]
121408164: paxillin-like isoform X1 [K05760]
121417289: vinculin-like isoform X1 [K05700]
121417293: vinculin-like isoform X1 [K05700]
121418647: alpha-actinin-like isoform X1 [K05699]
121418419: fermitin family homolog 2-like isoform X1 [K17083]
121406314: beta-parvin-like [K06275]
121407945: integrin-linked protein kinase-like [K06272; EC 2.7.11.1]
121430103: LIM and senescent cell antigen-like-containing domain protein 1 [K23354]
121418579: actin, cytoskeletal 1A-like [K05692]
121420185: actin, cytoskeletal 1A-like [K05692]
121422427: actin-85C-like [K05692]
121422498: actin, cytoplasmic-like [K05692]
121422812: actin, cytoplasmic A3a-like [K05692]
121424881: actin, cytoskeletal [K05692]
121426328: actin-like [K05692]
121428312: actin, cytoskeletal 1A [K05692]
121428399: actin CyI, cytoplasmic [K05692]
121428519: actin-15B [K05692]
121429675: actin, clone 302-like [K05692]
121430760: actin CyI, cytoplasmic-like [K05692]
121431408: actin, clone 302-like [K05692]
121422598: ras-related protein Rac1 [K04392]
121422820: ras-related C3 botulinum toxin substrate 1-like [K04392]
121422837: ras-related C3 botulinum toxin substrate 1-like [K04392]
121429816: ras-related protein Rac1-like [K04392]
121428110: cdc42 homolog [K04393]
121428196: cdc42 homolog [K04393]
446187: glycogen synthase kinase-3 beta isoform X1 [K03083; EC 2.7.11.26]
ctnnb1 (446202): catenin beta [K02105]
121405827: G1/S-specific cyclin-D1-like [K10151]
121419129: RAC-gamma serine/threonine-protein kinase-like isoform X1 [K04456; EC 2.7.11.1]
121427412: serine/threonine-protein kinase mTOR-like [K07203; EC 2.7.11.1]
121427902: serine/threonine-protein kinase mTOR-like [K07203; EC 2.7.11.1]
ptk2 (121430748): focal adhesion kinase 1-like isoform X1 [K05725; EC 2.7.10.2]
121430675: tyrosine-protein kinase SRK2-like [K05704; EC 2.7.10.2]
121430693: tyrosine-protein kinase SRK2-like [K05704; EC 2.7.10.2]
121427190: phosphatidylinositol 4,5-bisphosphate 3-kinase catalytic subunit alpha isoform-like [K00922; EC 2.7.1.153]
121427354: phosphatidylinositol 4,5-bisphosphate 3-kinase catalytic subunit alpha isoform-like isoform X1 [K00922; EC 2.7.1.153]
121427515: phosphatidylinositol 4,5-bisphosphate 3-kinase catalytic subunit beta isoform-like [K00922; EC 2.7.1.153]
121424594: phosphatidylinositol 3-kinase regulatory subunit alpha-like [K02649]
121406975: uncharacterized protein LOC121406975 [K05448]
121407686: platelet-derived growth factor subunit A-like [K05449]
121405695: LOW QUALITY PROTEIN: epidermal growth factor receptor-like [K04361; EC 2.7.10.1]
121429404: receptor tyrosine-protein kinase erbB-4-like [K04361; EC 2.7.10.1]
121408625: vascular endothelial growth factor receptor 2-like [K05098; EC 2.7.10.1]
121410774: hepatocyte growth factor receptor-like [K05099; EC 2.7.10.1]
121430345: cytoplasmic protein NCK2-like isoform X1 [K19862]
